# Glycerolipid metabolism - Syntrophotalea acetylenivorans
KEGG pathway pef00561
Organism: Syntrophotalea acetylenivorans (Prokaryotes > Bacteria > Thermodesulfobacteriota > Syntrophotalea)
Projected from a reference pathway through KEGG orthologs, so not all of it need apply to this organism.
Class: Metabolism > Lipid metabolism

## Acylglycerol degradation (module M00098, partly present)
1. Triacylglycerol => 1,2-Diacyl-sn-glycerol. Triacylglycerol + H2O <=> 1,2-Diacyl-sn-glycerol + Fatty acid (R02250, EC 3.1.1.3). Catalysed by triacylglycerol lipase: A7E78_12585.
2. 1,2-Diacyl-sn-glycerol => 1-Acylglycerol. 1,2-Diacyl-sn-glycerol + H2O <=> 1-Acylglycerol + Fatty acid (R02687, EC 3.1.1.3). Catalysed by triacylglycerol lipase: A7E78_12585.
3. 1-Acylglycerol => Glycerol. Reaction R01351. No gene is listed for this step.

## Further reactions
* 1-Acyl-sn-glycerol 3-phosphate => Phosphatidate. Phosphatidate + CoA <=> 1-Acyl-sn-glycerol 3-phosphate + Acyl-CoA (R02241, EC 2.3.1.51). Catalysed by 1-acyl-sn-glycerol-3-phosphate acyltransferase: A7E78_07805.
* Glycerol => sn-Glycerol 3-phosphate. ATP + Glycerol <=> ADP + sn-Glycerol 3-phosphate (R00847, EC 2.7.1.30). Catalysed by glycerol kinase: A7E78_00985.
* Acyl phosphate + sn-Glycerol 3-phosphate => 1-Acyl-sn-glycerol 3-phosphate. Acyl phosphate + sn-Glycerol 3-phosphate <=> 1-Acyl-sn-glycerol 3-phosphate + Orthophosphate (R12241, EC 2.3.1.275). Catalysed by acyl phosphate:glycerol-3-phosphate acyltransferase: A7E78_07770.
* 1,2-Diacyl-sn-glycerol => Phosphatidate. ATP + 1,2-Diacyl-sn-glycerol <=> ADP + Phosphatidate (R02240, EC 2.7.1.107). Catalysed by diacylglycerol kinase (ATP): A7E78_05025; diacylglycerol kinase (ATP): A7E78_08320.
* D-Glyceraldehyde <=> D-Glycerate. D-Glyceraldehyde + NAD+ + H2O <=> D-Glycerate + NADH + H+ (R01752, EC 1.2.1.3). Catalysed by aldehyde dehydrogenase (NAD+): A7E78_02320.
* D-Glycerate => 2-Phospho-D-glycerate. D-Glycerate + ATP <=> 2-Phospho-D-glycerate + ADP (R08572, EC 2.7.1.165). Catalysed by glycerate 2-kinase: A7E78_05150.
* Acyl-[acyl-carrier protein] => Acyl phosphate. Acyl-[acyl-carrier protein] + Orthophosphate <=> Acyl phosphate + Acyl-carrier protein (R12240, EC 2.3.1.274). Catalysed by phosphate acyltransferase: A7E78_01820.
